Reactions with no subsystem in Brachymonas chironomi DSM 19884
Subsystem of EMBL GEMs Brachymonas chironomi DSM 19884, a genome-scale metabolic model of Brachymonas chironomi DSM 19884. It holds 16 reactions and 10 genes.

reaction | equation | compartment | EC | gene rule | PMID
ALCD2yi: Alcohol dehydrogenase (ethanol, NADP) | Acetaldehyde + H+ + NADPH -> Ethanol + NADP+ | cytosol | 1.1.1.71 | WP_018715844.1 | -
CYSS2 | O-Acetyl-L-serine + Thiosulfate -> Acetate + S-Sulfo-L-cysteine | cytosol | 2.5.1.47 | WP_018714510.1 | -
ECOAH5_2: 3 hydroxyacyl CoA dehydratase  3 hydroxydodecanoyl CoA | (S)-3-Hydroxydodecanoyl-CoA <-> H2O + Trans Dodec 2 enoyl CoA | cytosol | - | - | -
FLDO: NAD(P)H-flavin oxidoreductase | Reduced FMN + NADP+ -> FMN + H+ + NADPH | cytosol | 1.5.1.39 | WP_018715336.1 | -
GRXR: Glutaredoxin reductase | Glutaredoxin (oxidized) + 2 Reduced glutathione -> Glutaredoxin (reduced) + Oxidized glutathione | cytosol | 1.8.4.2 | WP_018714046.1 or WP_018715087.1 | -
HACD1_2: 3 hydroxyacyl CoA dehydrogenase  acetoacetyl CoA | Acetoacetyl-CoA + H+ + NADH <-> NAD+ + S 3 Hydroxybutyryl CoA | cytosol | - | WP_018715810.1 or WP_026320481.1 | -
ECOAH1_2: 3 hydroxyacyl CoA dehydratase  3 hydroxybutanoyl CoA | S 3 Hydroxybutyryl CoA <-> Crotonoyl-CoA + H2O | cytosol | - | - | -
KAT2: 3-ketoacyl-CoA thiolase | 3-Oxohexanoyl-CoA + CoA -> Acetyl-CoA + Butanoyl-CoA | cytosol | 2.3.1.9 | WP_018714427.1 or WP_026320534.1 | -
HMGCOASi: Hydroxymethylglutaryl CoA synthase (ir) | Acetoacetyl-CoA + Acetyl-CoA + H2O -> CoA + H+ + Hydroxymethylglutaryl CoA | cytosol | 2.3.3.10 | - | -
KAT3: 3-ketoacyl-CoA thiolase | 3-Oxooctanoyl-CoA + CoA -> Acetyl-CoA + Hexanoyl-CoA (n-C6:0CoA) | cytosol | 2.3.1.9 | WP_026320534.1 | -
KAT4: 3-ketoacyl-CoA thiolase | 3-Oxodecanoyl-CoA + CoA -> Acetyl-CoA + Octanoyl-CoA (n-C8:0CoA) | cytosol | 2.3.1.9 | WP_026320534.1 | -
KAT5: 3-ketoacyl-CoA thiolase | 3-Oxododecanoyl-CoA + CoA -> Acetyl-CoA + Decanoyl-CoA (n-C10:0CoA) | cytosol | 2.3.1.9 | WP_026320534.1 | -
KAT6: 3-ketoacyl-CoA thiolase | 3-Oxotetradecanoyl-CoA + CoA -> Acetyl-CoA + Dodecanoyl-CoA (n-C12:0CoA) | cytosol | 2.3.1.9 | WP_026320534.1 | -
KAT7: 3-ketoacyl-CoA thiolase | 3-Oxohexadecanoyl-CoA + CoA -> Acetyl-CoA + Tetradecanoyl-CoA (n-C14:0CoA) | cytosol | 2.3.1.9 | WP_026320534.1 | -
PGM_1: Phosphoglycerate mutase | 3-Phospho-D-glycerate <-> D-Glycerate 2-phosphate | cytosol | 5.4.2.12 | WP_018715310.1 | -
Growth: Biomass reaction | 0.000215957 10-Formyltetrahydrofolate + 0.497466 L-Alanine + 0.000215957 S-Adenosyl-L-methionine + 0.286451 L-Arginine + 0.233442 L-Asparagine + 0.233442 L-Aspartate + 52.4155 ATP + 0.00504062 Calcium + 0.00504062 Chloride + 0.000557809 CoA + 9.68419e-05 Co2+ + 0.129292 CTP + 0.000686609 Cu2+ + 0.0886878 L-Cysteine + 0.0253397 DATP + 0.0261638 DCTP + 0.0261638 DGTP + 0.0253397 DTTP + 0.000215957 FAD + 0.00650293 Fe2+ + 0.00756142 Fe3+ + 0.254849 L-Glutamine + 0.254849 L-Glutamate + 0.59329 Glycine + 0.208303 GTP + 47.0666 H2O + 0.0917461 L-Histidine + 0.281354 L-Isoleucine + 0.189029 Potassium + 0.436303 L-Leucine + 0.332324 L-Lysine + 0.148832 L-Methionine + 0.00840103 Magnesium + 0.000215957 5,10-Methylenetetrahydrofolate + 0.000669178 Mn2+ + 9.68419e-05 Menaquinol 8 + 0.00177318 NAD+ + 0.000432883 NADP+ + 0.179414 L-Phenylalanine + 0.214074 L-Proline + 0.000215957 Pyridoxal 5'-phosphate + 0.000215957 Riboflavin + 0.208977 L-Serine + 0.004201 Sulfate + 0.000215957 5,6,7,8-Tetrahydrofolate + 0.000215957 Thiamine diphosphate + 0.245675 L-Threonine + 0.0550478 L-Tryptophan + 0.133541 L-Tyrosine + 0.0968419 Undecaprenyl-diphospho-N-acetylmuramoyl-(N-acetylglucosamine)-L-ala-D-glu-meso-2,6-diaminopimeloyl-D-ala-D-ala + 0.139553 UTP + 0.409798 L-Valine + 0.000330231 Zinc -> 52.2462 ADP + 52.2462 H+ + 52.242 Phosphate + 0.749462 Diphosphate | cytosol | - | - | -

Genes: WP_018715844.1, WP_018714510.1, WP_018715336.1, WP_018714046.1, WP_018715087.1, WP_018715810.1, WP_026320481.1, WP_018714427.1, WP_026320534.1, WP_018715310.1